Glycolysis in Piromyces finnis

Class: Carbohydrate degradation. Proteins placed by automatic annotation (unreviewed entries).

Sub-pathway: D-glyceraldehyde 3-phosphate and glycerone phosphate from D-glucose
Step 1 of 4: hexokinase (EC 2.7.1.1); glucokinase (EC 2.7.1.2). Genes: BCR36DRAFT_355739 (A0A1Y1V5F3), BCR36DRAFT_584147 (A0A1Y1V7J2), BCR36DRAFT_278900 (A0A1Y1VIE1), BCR36DRAFT_319461 (A0A1Y1VIJ8)
  D-glucose + ATP = D-glucose 6-phosphate + ADP + H(+) [RHEA:17825]
  a D-hexose + ATP = a D-hexose 6-phosphate + ADP + H(+) [RHEA:22740]
  D-fructose + ATP = D-fructose 6-phosphate + ADP + H(+) [RHEA:16125]
Step 2 of 4: glucose-6-phosphate isomerase (EC 5.3.1.9). Genes: pgi (BCR36DRAFT_331320, A0A1Y1V4T6)
  alpha-D-glucose 6-phosphate = beta-D-fructose 6-phosphate [RHEA:11816]
Step 3 of 4: 6-phosphofructokinase (EC 2.7.1.11). Genes: BCR36DRAFT_307027 (A0A1Y1UWU3), BCR36DRAFT_296764 (A0A1Y1V4J9), BCR36DRAFT_326315 (A0A1Y1VBK9), BCR36DRAFT_274691 (A0A1Y1VM57)
  beta-D-fructose 6-phosphate + ATP = beta-D-fructose 1,6-bisphosphate + ADP + H(+) [RHEA:16109]
Step 4 of 4: fructose-bisphosphate aldolase (EC 4.1.2.13). Genes: BCR36DRAFT_324303 (A0A1Y1VCA6), BCR36DRAFT_321976 (A0A1Y1VF92)
  beta-D-fructose 1,6-bisphosphate = D-glyceraldehyde 3-phosphate + dihydroxyacetone phosphate [RHEA:14729]

Sub-pathway: D-glyceraldehyde 3-phosphate from glycerone phosphate
Step 1 of 1: triose-phosphate isomerase (EC 5.3.1.1). Genes: BCR36DRAFT_587455 (A0A1Y1UWZ2)
  D-glyceraldehyde 3-phosphate = dihydroxyacetone phosphate [RHEA:18585]

Sub-pathway: pyruvate from D-glyceraldehyde 3-phosphate
Step 1 of 5: glyceraldehyde-3-phosphate dehydrogenase (phosphorylating) (EC 1.2.1.12); glyceraldehyde-3-phosphate dehydrogenase (NAD(P)(+)) (phosphorylating) (EC 1.2.1.59). Genes: BCR36DRAFT_587707 (A0A1Y1UW63), BCR36DRAFT_66197 (A0A1Y1V8T9), BCR36DRAFT_345558 (A0A1Y1VHE7)
  D-glyceraldehyde 3-phosphate + phosphate + NAD(+) = (2R)-3-phospho-glyceroyl phosphate + NADH + H(+) [RHEA:10300]
Step 4 of 5: phosphopyruvate hydratase (EC 4.2.1.11). Genes: BCR36DRAFT_585883 (A0A1Y1V1I6)
  (2R)-2-phosphoglycerate = phosphoenolpyruvate + H2O [RHEA:10164]
Step 5 of 5: pyruvate kinase (EC 2.7.1.40). Genes: BCR36DRAFT_409321 (A0A1Y1VJH5)
  pyruvate + ATP = phosphoenolpyruvate + ADP + H(+) [RHEA:18157]

Not placed at a step:
Other members. Genes: BCR36DRAFT_309903 (A0A1Y1UUS1)
